Organism: Capsicum annuum
Source: MapMan bin assignment (PLAZA 5.0)

Genes assigned to this bin (1):
- CAN.G1226.51

MapMan bin: Phytohormone action > jasmonic acid > conjugation and degradation > SAM-dependent carboxyl methyltransferase
Identifier: 11.7.3.1
Parent bin: Phytohormone action > jasmonic acid > conjugation and degradation
